Pathway: Inositol phosphate metabolism - Tessaracoccus flavescens
KEGG pathway tfa00562
Organism: Tessaracoccus flavescens (Prokaryotes > Bacteria > Actinomycetota > Tessaracoccus)
Genes are placed on KEGG's reference pathway by orthology. The organism may not use every step.
Class: Metabolism > Carbohydrate metabolism

[Reactions]
myo-Inositol <=> 2,4,6/3,5-Pentahydroxycyclohexanone. myo-Inositol + NAD+ <=> 2,4,6/3,5-Pentahydroxycyclohexanone + NADH + H+ (R01183, EC 1.1.1.18). Catalysed by myo-inositol 2-dehydrogenase / D-chiro-inositol 1-dehydrogenase: BW733_08270, BW733_08325, BW733_08335.
2,4,6/3,5-Pentahydroxycyclohexanone <=> 3D-3,5/4-Trihydroxycyclohexane-1,2-dione. 2,4,6/3,5-Pentahydroxycyclohexanone <=> 3D-3,5/4-Trihydroxycyclohexane-1,2-dione + H2O (R02782, EC 4.2.1.44). Catalysed by inosose dehydratase: BW733_08305.
3D-3,5/4-Trihydroxycyclohexane-1,2-dione => 5-Deoxy-D-glucuronate. 3D-3,5/4-Trihydroxycyclohexane-1,2-dione + H2O <=> 5-Deoxy-D-glucuronate (R08603, EC 3.7.1.22). Catalysed by 3D-(3,5/4)-trihydroxycyclohexane-1,2-dione acylhydrolase (decyclizing): BW733_08300.
5-Deoxy-D-glucuronate <=> 2-Deoxy-5-keto-D-gluconic acid (R08503, EC 5.3.1.30). Catalysed by 5-deoxy-glucuronate isomerase: BW733_08295.
2-Deoxy-5-keto-D-gluconic acid => 2-Deoxy-5-keto-D-gluconic acid 6-phosphate. 2-Deoxy-5-keto-D-gluconic acid + ATP <=> 2-Deoxy-5-keto-D-gluconic acid 6-phosphate + ADP (R05661, EC 2.7.1.92). Catalysed by 5-dehydro-2-deoxygluconokinase: BW733_08285.
3-Oxopropanoate => Acetyl-CoA. 3-Oxopropanoate + CoA + NAD+ <=> Acetyl-CoA + CO2 + NADH + H+ (R00705, EC 1.2.1.18, 1.2.1.27). Catalysed by malonate-semialdehyde dehydrogenase (acetylating) / methylmalonate-semialdehyde dehydrogenase: BW733_08345.
3-Oxopropanoate => Acetyl-CoA. 3-Oxopropanoate + CoA + NADP+ <=> Acetyl-CoA + CO2 + NADPH + H+ (R00706, EC 1.2.1.18). Catalysed by malonate-semialdehyde dehydrogenase (acetylating) / methylmalonate-semialdehyde dehydrogenase: BW733_08345.
Glycerone phosphate => D-Glyceraldehyde 3-phosphate. D-Glyceraldehyde 3-phosphate <=> Glycerone phosphate (R01015, EC 5.3.1.1). Catalysed by triosephosphate isomerase (TIM): BW733_01900.
1D-chiro-Inositol <=> 1-Keto-D-chiro-inositol. 1D-chiro-Inositol + NAD+ <=> 1-Keto-D-chiro-inositol + NADH + H+ (R09951, EC 1.1.1.369). Catalysed by myo-inositol 2-dehydrogenase / D-chiro-inositol 1-dehydrogenase: BW733_08270, BW733_08325, BW733_08335.
